Pathway: Lysine degradation - Halarcobacter ebronensis
KEGG pathway hebr00310
Organism: Halarcobacter ebronensis (Prokaryotes > Bacteria > Campylobacterota > Halarcobacter)
The steps and any description are KEGG's general ones. This genome's genes are matched to them by orthology.
Class: Metabolism > Amino acid metabolism

Reactions
- 5-Aminopentanoate <=> 5-Oxopentanoate. 5-Aminopentanoate + 2-Oxoglutarate <=> 5-Oxopentanoate + L-Glutamate (R02274, EC 2.6.1.48). Catalysed by 4-aminobutyrate aminotransferase / (S)-3-amino-2-methylpropionate transaminase / 5-aminovalerate transaminase: gabT (AEBR_2586).
- Enzyme N6-(dihydrolipoyl)lysine => Enzyme N6-(lipoyl)lysine. Enzyme N6-(dihydrolipoyl)lysine + NAD+ <=> Enzyme N6-(lipoyl)lysine + NADH + H+ (R07618, EC 1.8.1.4). Catalysed by dihydrolipoyl dehydrogenase: lpdA (AEBR_1432), gcvL (AEBR_3080).
